Pathway: Vitamin B6 metabolism - Chryseobacterium scophthalmum
KEGG pathway csco00750
Organism: Chryseobacterium scophthalmum (Prokaryotes > Bacteria > Bacteroidota > Chryseobacterium)
The steps and any description are KEGG's general ones. This genome's genes are matched to them by orthology.
Only part of this genome's gene assignments is listed here.
Class: Metabolism > Metabolism of cofactors and vitamins

Reactions:
- 2-Oxo-3-hydroxy-4-phosphobutanoate <=> O-Phospho-4-hydroxy-L-threonine. O-Phospho-4-hydroxy-L-threonine + 2-Oxoglutarate <=> 2-Oxo-3-hydroxy-4-phosphobutanoate + L-Glutamate (R05085, EC 2.6.1.52). Catalysed by phosphoserine aminotransferase: serC (ACLB9Y_08255).
- 3-Amino-2-oxopropyl phosphate => Pyridoxine phosphate. 3-Amino-2-oxopropyl phosphate + 1-Deoxy-D-xylulose 5-phosphate <=> Pyridoxine phosphate + Orthophosphate + 2 H2O (R05838, EC 2.6.99.2). Catalysed by pyridoxine 5-phosphate synthase: ACLB9Y_12605.
- Pyridoxine phosphate => Pyridoxal phosphate. Pyridoxine phosphate + Oxygen <=> Hydrogen peroxide + Pyridoxal phosphate (R00278, EC 1.4.3.5). Catalysed by pyridoxamine 5'-phosphate oxidase: pdxH (ACLB9Y_02375).
- Pyridoxine <=> Pyridoxal. Pyridoxine + Oxygen <=> Pyridoxal + Hydrogen peroxide (R01711, EC 1.4.3.5). Catalysed by pyridoxamine 5'-phosphate oxidase: pdxH.
- Pyridoxamine phosphate => Pyridoxal phosphate. Pyridoxamine phosphate + H2O + Oxygen <=> Pyridoxal phosphate + Ammonia + Hydrogen peroxide (R00277, EC 1.4.3.5). Catalysed by pyridoxamine 5'-phosphate oxidase: pdxH.
- Pyridoxamine <=> Pyridoxal. Pyridoxamine + H2O + Oxygen <=> Pyridoxal + Ammonia + Hydrogen peroxide (R01710, EC 1.4.3.5). Catalysed by pyridoxamine 5'-phosphate oxidase: pdxH.
